# RNA biosynthesis > RNA polymerase II-dependent transcription > transcription co-activation > TAF module shared with SAGA/TFIId complexes > component TAF6

Organism: Elaeis guineensis
Source: MapMan bin assignment (PLAZA 5.0)

Genes assigned to this bin (1):
- p5.00_sc00096_p0072

Identifier: 15.3.4.1.2
Parent bin: RNA biosynthesis > RNA polymerase II-dependent transcription > transcription co-activation > TAF module shared with SAGA/TFIId complexes
